XMP biosynthesis via de novo pathway in Fusarium circinatum

Class: Purine metabolism. Proteins placed by automatic annotation (unreviewed entries).

Sub-pathway: XMP from IMP
Step 1 of 1: IMP dehydrogenase (EC 1.1.1.205). Genes: FCIRC_8946 (A0A8H5TFZ3)
  IMP + NAD(+) + H2O = XMP + NADH + H(+) [RHEA:11708]
